Organism: Olea europaea
Source: MapMan bin assignment (PLAZA 5.0)

ATPase component (1):
Oeu001137.1

MapMan bin: Chromatin organisation > nucleosome remodeling > ETL1 chromatin remodeling complex
Identifier: 12.4.6
Parent bin: Chromatin organisation > nucleosome remodeling
Child terms with annotated genes: Chromatin organisation > nucleosome remodeling > ETL1 chromatin remodeling complex > ATPase component Etl1 (1)
